# Cell wall > pectin > modification and degradation > polygalacturonase activities > QRT2 polygalacturonase

Organism: Arabidopsis thaliana
Source: MapMan bin assignment (Mercator4 X4, Ensembl Plants 39)

Genes assigned to this bin (3):
- QRT2 (Pectin lyase-like superfamily protein)
- ADPG1 (Pectin lyase-like superfamily protein)
- PGAZAT (polygalacturonase ADPG2-like protein)

Identifier: 21.3.5.1.1
Parent bin: Cell wall > pectin > modification and degradation > polygalacturonase activities
